Valine, leucine and isoleucine biosynthesis - Bremia lactucae (lettuce downy mildew)
KEGG pathway blac00290
Organism: Bremia lactucae (lettuce downy mildew) (Eukaryotes > Protists > Stramenopiles > Oomycetes)
Derived from the reference map by orthology, which does not show that the pathway is active here.
Only part of this genome's gene assignments is listed here.
Class: Metabolism > Amino acid metabolism

Valine/isoleucine biosynthesis, pyruvate => valine / 2-oxobutanoate => isoleucine (module M00019, partly present)
(1) Pyruvate => (S)-2-Acetolactate. (S)-2-Acetolactate + CO2 <=> 2 Pyruvate (R00226, EC 2.2.1.6). Catalysed by acetolactate synthase I/II/III large subunit: CCR75_005839 (94349585).
(2) (S)-2-Acetolactate <=> 3-Hydroxy-3-methyl-2-oxobutanoic acid (R05071, EC 1.1.1.86). Catalysed by ketol-acid reductoisomerase: CCR75_003735 (94347499).
(3) 3-Hydroxy-3-methyl-2-oxobutanoic acid <=> (R)-2,3-Dihydroxy-3-methylbutanoate. (R)-2,3-Dihydroxy-3-methylbutanoate + NADP+ <=> 3-Hydroxy-3-methyl-2-oxobutanoic acid + NADPH + H+ (R04440, EC 1.1.1.86). Catalysed by ketol-acid reductoisomerase: CCR75_003735.
- Alternative to steps 2-3: (S)-2-Acetolactate => (R)-2,3-Dihydroxy-3-methylbutanoate. (R)-2,3-Dihydroxy-3-methylbutanoate + NADP+ <=> (S)-2-Acetolactate + NADPH + H+ (R04439, EC 1.1.1.86). Catalysed by ketol-acid reductoisomerase: CCR75_003735.
(4) (R)-2,3-Dihydroxy-3-methylbutanoate => 3-Methyl-2-oxobutanoic acid. (R)-2,3-Dihydroxy-3-methylbutanoate <=> 3-Methyl-2-oxobutanoic acid + H2O (R04441, EC 4.2.1.9). Catalysed by dihydroxy-acid dehydratase: CCR75_008889 (94352607).
(5) 3-Methyl-2-oxobutanoic acid => L-Valine. L-Valine + 2-Oxoglutarate <=> 3-Methyl-2-oxobutanoic acid + L-Glutamate (R01214, EC 2.6.1.42). Catalysed by branched-chain amino acid aminotransferase: CCR75_008077 (94351803).
(6) New starting compound: 2-Oxobutanoate => (S)-2-Aceto-2-hydroxybutanoate. Pyruvate + 2-Oxobutanoate <=> (S)-2-Aceto-2-hydroxybutanoate + CO2 (R08648, EC 2.2.1.6). Catalysed by acetolactate synthase I/II/III large subunit: CCR75_005839.
(7) (S)-2-Aceto-2-hydroxybutanoate <=> (R)-3-Hydroxy-3-methyl-2-oxopentanoate (R05069, EC 1.1.1.86). Catalysed by ketol-acid reductoisomerase: CCR75_003735.
(8) (R)-3-Hydroxy-3-methyl-2-oxopentanoate <=> (R)-2,3-Dihydroxy-3-methylpentanoate. (R)-2,3-Dihydroxy-3-methylpentanoate + NADP+ <=> (R)-3-Hydroxy-3-methyl-2-oxopentanoate + NADPH + H+ (R05068, EC 1.1.1.86). Catalysed by ketol-acid reductoisomerase: CCR75_003735.
(9) (R)-2,3-Dihydroxy-3-methylpentanoate => (S)-3-Methyl-2-oxopentanoic acid. (R)-2,3-Dihydroxy-3-methylpentanoate <=> (S)-3-Methyl-2-oxopentanoic acid + H2O (R05070, EC 4.2.1.9). Catalysed by dihydroxy-acid dehydratase: CCR75_008889.
(10) (S)-3-Methyl-2-oxopentanoic acid => L-Isoleucine. L-Isoleucine + 2-Oxoglutarate <=> (S)-3-Methyl-2-oxopentanoic acid + L-Glutamate (R02199, EC 2.6.1.42). Catalysed by branched-chain amino acid aminotransferase: CCR75_008077.

Further reactions
- L-Threonine => 2-Oxobutanoate. L-Threonine <=> 2-Oxobutanoate + Ammonia (R00996, EC 4.3.1.19). Catalysed by threonine dehydratase: CCR75_000023 (94343802).
- L-Leucine <=> 4-Methyl-2-oxopentanoate. L-Leucine + 2-Oxoglutarate <=> 4-Methyl-2-oxopentanoate + L-Glutamate (R01090, EC 2.6.1.42). Catalysed by branched-chain amino acid aminotransferase: CCR75_008077.
